A KEGG organism pathway
Organism: Bernardetia aquimarina (Prokaryotes > Bacteria > Bacteroidota > Bernardetia)
Genes are placed on KEGG's reference pathway by orthology. The organism may not use every step.
Only part of this genome's gene assignments is listed here.

## Reactions
D-Fructose 6-phosphate => D-Fructose 1,6-bisphosphate. ATP + D-Fructose 6-phosphate <=> ADP + D-Fructose 1,6-bisphosphate (R00756, EC 2.7.1.11). Catalysed by 6-phosphofructokinase 1: pfkA (ACE193_17370).
Glycerone phosphate <=> D-Glyceraldehyde 3-phosphate. D-Glyceraldehyde 3-phosphate <=> Glycerone phosphate (R01015, EC 5.3.1.1). Catalysed by triosephosphate isomerase (TIM): tpiA (ACE193_05330).
D-Glyceraldehyde 3-phosphate <=> 3-Phospho-D-glyceroyl phosphate. D-Glyceraldehyde 3-phosphate + Orthophosphate + NAD+ <=> 3-Phospho-D-glyceroyl phosphate + NADH + H+ (R01061, EC 1.2.1.12). Catalysed by glyceraldehyde 3-phosphate dehydrogenase (phosphorylating): gap (ACE193_11785).
Phosphoenolpyruvate => Pyruvate. ATP + Pyruvate <=> ADP + Phosphoenolpyruvate (R00200, EC 2.7.1.40). Catalysed by pyruvate kinase: pyk (ACE193_00590).
Enzyme N6-(dihydrolipoyl)lysine <=> Enzyme N6-(lipoyl)lysine. Enzyme N6-(dihydrolipoyl)lysine + NAD+ <=> Enzyme N6-(lipoyl)lysine + NADH + H+ (R07618, EC 1.8.1.4). Catalysed by dihydrolipoyl dehydrogenase: lpdA (ACE193_12530), lpdA (ACE193_22090).
Acetate => Acetyl-CoA. ATP + Acetate + CoA <=> AMP + Diphosphate + Acetyl-CoA (R00235, EC 6.2.1.1). Catalysed by acetyl-CoA synthetase: acs (ACE193_01970).

Name of this pathway: Glycolysis / Gluconeogenesis - Bernardetia aquimarina
KEGG pathway ber00010
Class: Metabolism > Carbohydrate metabolism

Glycolysis is the process of converting glucose into pyruvate and generating small amounts of ATP (energy) and NADH (reducing power). It is a central pathway that produces important precursor metabolites: six-carbon compounds of glucose-6P and fructose-6P and three-carbon compounds of glycerone-P, glyceraldehyde-3P, glycerate-3P, phosphoenolpyruvate, and pyruvate. Acetyl-CoA, another important precursor metabolite, is produced by oxidative decarboxylation of pyruvate. When the enzyme genes of this pathway are examined in completely sequenced genomes, the reaction steps of three-carbon compounds from glycerone-P to pyruvate form a conserved core module, which is found in almost all organisms and which sometimes contains operon structures in bacterial genomes. Gluconeogenesis is a synthesis pathway of glucose from noncarbohydrate precursors. It is essentially a reversal of glycolysis with minor variations of alternative paths.

## Modules complete in this genome
Gluconeogenesis, oxaloacetate => fructose-6P (M00003)
